# O-Antigen repeat unit biosynthesis - Mycobacterium novum
KEGG pathway mnm00542
Organism: Mycobacterium novum (Prokaryotes > Bacteria > Actinomycetota > Mycobacterium)
The steps and any description are KEGG's general ones. This genome's genes are matched to them by orthology.
Only part of this genome's gene assignments is listed here.
Class: Metabolism > Glycan biosynthesis and metabolism

[Genes]
- wecA (MNVM_05560): decaprenyl-phosphate N-acetylglucosaminephosphotransferase [K02851; EC 2.7.8.33, 2.7.8.35]
